IMP biosynthesis via de novo pathway in Thermomonas hydrothermalis

Class: Purine metabolism. Proteins placed by automatic annotation (unreviewed entries).

Sub-pathway: IMP from 5-formamido-1-(5-phospho-D-ribosyl)imidazole-4-carboxamide
Step 1 of 1: IMP cyclohydrolase (EC 3.5.4.10); phosphoribosylaminoimidazolecarboxamide formyltransferase (EC 2.1.2.3). Genes: purH (SAMN02745204_01090, A0A1M4W5B5)
  IMP + H2O = 5-formamido-1-(5-phospho-D-ribosyl)imidazole-4-carboxamide [RHEA:18445]
  (6R)-10-formyltetrahydrofolate + 5-amino-1-(5-phospho-beta-D-ribosyl)imidazole-4-carboxamide = 5-formamido-1-(5-phospho-D-ribosyl)imidazole-4-carboxamide + (6S)-5,6,7,8-tetrahydrofolate [RHEA:22192]

Sub-pathway: N(1)-(5-phospho-D-ribosyl)glycinamide from 5-phospho-alpha-D-ribose 1-diphosphate
Step 1 of 2: amidophosphoribosyltransferase (EC 2.4.2.14). Genes: purF (SAMN02745204_00787, A0A1M4UX42)
  5-phospho-beta-D-ribosylamine + L-glutamate + diphosphate = 5-phospho-alpha-D-ribose 1-diphosphate + L-glutamine + H2O [RHEA:14905]
Step 2 of 2: phosphoribosylamine--glycine ligase (EC 6.3.4.13). Genes: purD (SAMN02745204_01092, A0A1M4W5H3)
  5-phospho-beta-D-ribosylamine + glycine + ATP = N(1)-(5-phospho-beta-D-ribosyl)glycinamide + ADP + phosphate + H(+) [RHEA:17453]

Sub-pathway: N(2)-formyl-N(1)-(5-phospho-D-ribosyl)glycinamide from N(1)-(5-phospho-D-ribosyl)glycinamide (10-formyl THF route)
Step 1 of 1: phosphoribosylglycinamide formyltransferase 1 (EC 2.1.2.2). Genes: purN (SAMN02745204_00052, A0A1M4S5D3)
  N(1)-(5-phospho-beta-D-ribosyl)glycinamide + (6R)-10-formyltetrahydrofolate = N(2)-formyl-N(1)-(5-phospho-beta-D-ribosyl)glycinamide + (6S)-5,6,7,8-tetrahydrofolate + H(+) [RHEA:15053]

Sub-pathway: 5-amino-1-(5-phospho-D-ribosyl)imidazole from N(2)-formyl-N(1)-(5-phospho-D-ribosyl)glycinamide
Step 1 of 2: phosphoribosylformylglycinamidine synthase (EC 6.3.5.3). Genes: purL (SAMN02745204_01123, A0A1M4W843)
  N(2)-formyl-N(1)-(5-phospho-beta-D-ribosyl)glycinamide + L-glutamine + ATP + H2O = 2-formamido-N(1)-(5-O-phospho-beta-D-ribosyl)acetamidine + L-glutamate + ADP + phosphate + H(+) [RHEA:17129]
Step 2 of 2: phosphoribosylformylglycinamidine cyclo-ligase (EC 6.3.3.1). Genes: purM (SAMN02745204_00053, A0A1M4S5F8)
  2-formamido-N(1)-(5-O-phospho-beta-D-ribosyl)acetamidine + ATP = 5-amino-1-(5-phospho-beta-D-ribosyl)imidazole + ADP + phosphate + H(+) [RHEA:23032]

Sub-pathway: 5-amino-1-(5-phospho-D-ribosyl)imidazole-4-carboxylate from 5-amino-1-(5-phospho-D-ribosyl)imidazole (N5-CAIR route)
Step 1 of 2: 5-(carboxyamino)imidazole ribonucleotide synthase (EC 6.3.4.18). Genes: purK (SAMN02745204_00710, A0A1M4UK37)
  5-amino-1-(5-phospho-beta-D-ribosyl)imidazole + hydrogencarbonate + ATP = 5-carboxyamino-1-(5-phospho-D-ribosyl)imidazole + ADP + phosphate + 2 H(+) [RHEA:19317]
Step 2 of 2: 5-(carboxyamino)imidazole ribonucleotide mutase (EC 5.4.99.18). Genes: purE (SAMN02745204_00709, A0A1M4UK91)
  5-carboxyamino-1-(5-phospho-D-ribosyl)imidazole + H(+) = 5-amino-1-(5-phospho-D-ribosyl)imidazole-4-carboxylate [RHEA:13193]

Sub-pathway: 5-amino-1-(5-phospho-D-ribosyl)imidazole-4-carboxamide from 5-amino-1-(5-phospho-D-ribosyl)imidazole-4-carboxylate
Step 1 of 2: phosphoribosylaminoimidazolesuccinocarboxamide synthase (EC 6.3.2.6). Genes: purC (SAMN02745204_00428, A0A1M4THS1)
  5-amino-1-(5-phospho-D-ribosyl)imidazole-4-carboxylate + L-aspartate + ATP = (2S)-2-[5-amino-1-(5-phospho-beta-D-ribosyl)imidazole-4-carboxamido]succinate + ADP + phosphate + 2 H(+) [RHEA:22628]
Step 2 of 2: adenylosuccinate lyase (EC 4.3.2.2). Genes: SAMN02745204_00390 (A0A1M4T954)
  (2S)-2-[5-amino-1-(5-phospho-beta-D-ribosyl)imidazole-4-carboxamido]succinate = 5-amino-1-(5-phospho-beta-D-ribosyl)imidazole-4-carboxamide + fumarate [RHEA:23920]
  N(6)-(1,2-dicarboxyethyl)-AMP = fumarate + AMP [RHEA:16853]
